Histidine biosynthesis in Carnobacterium maltaromaticum LMA28

Genome GCF_000317975.2 (Bacilli); 2 of 11 orthologous groups present.

- PrsA, Phosphoribosylpyrophosphate synthetase (COG0462; EC 2.7.6.1): BN424_RS00870 (WP_015075244.1, 319 aa), BN424_RS02085 (WP_010053989.1, 327 aa)
  D-ribose 5-phosphate + ATP = 5-phospho-alpha-D-ribose 1-diphosphate + AMP + H(+)
- HIS2, Histidinol phosphatase, PHP family (COG1387; EC 3.1.3.15): BN424_RS15220 (WP_015077640.1, 279 aa)
  L-histidinol phosphate + H2O = L-histidinol + phosphate
Not found in this genome: HisG (COG0040), HisI2 (COG0140), HisI1 (COG0139), HisA (COG0106), HisF (COG0107), HisH (COG0118), HisB2 (COG0131), HisB1/GmhB (COG0241), HisD (COG0141)
